FoF1-type ATP synthase in Marvinbryantia formatexigens DSM 14469

Genome GCF_025148285.1 (Clostridia); 8 of 12 orthologous groups present.

- AtpA, FoF1-type ATP synthase, alpha subunit (COG0056; EC 7.1.2.2): NQ534_RS12325 (WP_006860436.1, 502 aa), NQ534_RS14855 (WP_006861580.1, 591 aa)
- AtpD, FoF1-type ATP synthase, beta subunit (COG0055; EC 7.1.2.2): NQ534_RS12335 (WP_006860434.1, 463 aa), NQ534_RS14865 (WP_006861582.1, 466 aa)
- AtpG, FoF1-type ATP synthase, gamma subunit (COG0224; EC 7.1.2.2): NQ534_RS12330 (WP_006860435.1, 294 aa), NQ534_RS14860 (WP_006861581.1, 297 aa)
- AtpH, FoF1-type ATP synthase, delta subunit (COG0712; EC 7.1.2.2): NQ534_RS12320 (WP_006860437.1, 189 aa), NQ534_RS14855 (WP_006861580.1, 591 aa)
- AtpC, FoF1-type ATP synthase, epsilon subunit (COG0355; EC 7.1.2.2): NQ534_RS12340 (WP_006860433.1, 141 aa), NQ534_RS14870 (WP_006861583.1, 135 aa)
- AtpB, FoF1-type ATP synthase, membrane subunit a (COG0356; EC 7.1.2.2): NQ534_RS12305 (WP_050778263.1, 224 aa), NQ534_RS14840 (WP_143115734.1, 279 aa)
- AtpF, FoF1-type ATP synthase, membrane subunit b or b' (COG0711; EC 7.1.2.2): NQ534_RS12315 (WP_040781809.1, 171 aa), NQ534_RS14850 (WP_006861579.1, 167 aa)
- AtpE, FoF1-type ATP synthase, membrane subunit c/Archaeal/vacuolar-type H+-ATPase, subunit K (COG0636; EC 7.1.2.2): NQ534_RS12310 (WP_006860439.1, 86 aa), NQ534_RS14845 (WP_040782956.1, 68 aa)
Not found in this genome: AtpI (COG3312), AtpZ (COG5336), Atp1 (COG5756), AtpR (COG5757)
